Carbohydrate metabolism > starch metabolism > degradation > sugar translocation > glucose transporter (GlcT)
Lactuca sativa, MapMan bin assignment (PLAZA 5.0)

Identifier: 3.2.3.4.2
Parent bin: Carbohydrate metabolism > starch metabolism > degradation > sugar translocation

Genes assigned to this bin (1):
- Lsat_1_v5_gn_2_79320
